Organism: Rhinoptilus africanus. Proteins placed by automatic annotation (unreviewed entries).

Member: [heparan sulfate]-glucosamine N-sulfotransferase (EC 2.8.2.8). Genes: Ndst1 (RHIAFR_R07262, A0A7L1J4C5)
  alpha-D-glucosaminyl-[heparan sulfate](n) + 3'-phosphoadenylyl sulfate = N-sulfo-alpha-D-glucosaminyl-[heparan sulfate](n) + adenosine 3',5'-bisphosphate + 2 H(+) [RHEA:21980]
Member: protein xylosyltransferase (EC 2.4.2.26). Genes: Xylt1 (RHIAFR_R11570, A0A7L1ICB6), Xylt2 (RHIAFR_R12094, A0A7L1IIW6)
  L-seryl-[protein] + UDP-alpha-D-xylose = 3-O-(beta-D-xylosyl)-L-seryl-[protein] + UDP + H(+) [RHEA:50192]
Other members. Genes: Ndst2 (RHIAFR_R07510, A0A7L1IAW1), Ndst4 (RHIAFR_R03149, A0A7L1J0J4)

Pathway: heparan sulfate biosynthesis (glycan metabolism) in Rhinoptilus africanus.
